Iron-sulfur cluster biosynthesis in Paraburkholderia lycopersici

Class: Cofactor biosynthesis. Proteins placed by automatic annotation (unreviewed entries).

Member: cysteine desulfurase (EC 2.8.1.7). Genes: iscS (SAMN05421548_103224, A0A1G6I2R4)
  (sulfur carrier)-H + L-cysteine = (sulfur carrier)-SH + L-alanine [RHEA:43892]
